Pathway: DNA replication - Streptomyces globisporus
KEGG pathway sgb03030
Organism: Streptomyces globisporus (Prokaryotes > Bacteria > Actinomycetota > Streptomyces)
Derived from the reference map by orthology, which does not show that the pathway is active here.
Class: Genetic Information Processing > Replication and repair

Genes
* WQO_05400: DNA polymerase III subunit epsilon [K02342; EC 2.7.7.7]
* WQO_06985: DNA polymerase III subunit epsilon [K02342; EC 2.7.7.7]
* WQO_28165: DNA polymerase III subunit epsilon [K02342; EC 2.7.7.7]
* WQO_08115: DNA polymerase III subunit alpha [K02337; EC 2.7.7.7]
* WQO_16425: hypothetical protein [K02343; EC 2.7.7.7]
* WQO_19360: DNA polymerase III subunit delta' [K02341; EC 2.7.7.7]
* WQO_10585: DNA polymerase III subunit delta [K02340; EC 2.7.7.7]
* WQO_17220: DNA polymerase III subunit beta [K02338; EC 2.7.7.7]
* WQO_18710: DNA polymerase III subunit beta [K02338; EC 2.7.7.7]
* WQO_00030: replicative DNA helicase [K02314; EC 5.6.2.3]
* WQO_16465: helicase DnaB [K02314; EC 5.6.2.3]
* WQO_17375: replicative DNA helicase [K02314; EC 5.6.2.3]
* WQO_10100: DNA primase [K02316; EC 2.7.7.101]
* WQO_11210: single-stranded DNA-binding protein [K03111]
* WQO_17355: single-stranded DNA-binding protein [K03111]
* WQO_02125: ribonuclease HI [K03469; EC 3.1.26.4]
* WQO_09280: ribonuclease [K22316; EC 3.1.26.4, 3.1.3.73]
* WQO_26965: ribonuclease HII [K03470; EC 3.1.26.4]
* WQO_25385: DNA ligase (NAD(+)) LigA [K01972; EC 6.5.1.2]
* WQO_29730: DNA ligase (NAD(+)) LigA [K01972; EC 6.5.1.2]
